Glyoxylate and dicarboxylate metabolism - Acinetobacter venetianus
KEGG pathway avz00630
Organism: Acinetobacter venetianus (Prokaryotes > Bacteria > other Gammaproteobacteria > Acinetobacter)
Projected from a reference pathway through KEGG orthologs, so not all of it need apply to this organism.
Class: Metabolism > Carbohydrate metabolism

[Glyoxylate cycle (module M00012, complete in this genome)]
(1) Acetyl-CoA + Oxaloacetate <=> Citrate. Citrate + CoA <=> Acetyl-CoA + H2O + Oxaloacetate (R00351, EC 2.3.3.1). Catalysed by citrate synthase: gltA (HWI77_03985).
(2) Citrate <=> cis-Aconitate. Citrate <=> cis-Aconitate + H2O (R01325, EC 4.2.1.3). Catalysed by aconitate hydratase: acnA (HWI77_14140); aconitate hydratase 2 / 2-methylisocitrate dehydratase: HWI77_09285.
(3) cis-Aconitate <=> Isocitrate. Isocitrate <=> cis-Aconitate + H2O (R01900, EC 4.2.1.3). Catalysed by aconitate hydratase: acnA; aconitate hydratase 2 / 2-methylisocitrate dehydratase: HWI77_09285.
(4) Isocitrate => Glyoxylate. Isocitrate <=> Succinate + Glyoxylate (R00479, EC 4.1.3.1). Catalysed by isocitrate/methylisocitrate lyase: HWI77_11370.
(5) Acetyl-CoA + Glyoxylate <=> (S)-Malate. (S)-Malate + CoA <=> Acetyl-CoA + H2O + Glyoxylate (R00472, EC 2.3.3.9). Catalysed by malate synthase: HWI77_08795.
(6) (S)-Malate <=> Oxaloacetate. (S)-Malate + NAD+ <=> Oxaloacetate + NADH + H+ (R00342, EC 1.1.1.37). Catalysed by malate dehydrogenase: HWI77_14515.

[Further reactions]
- Acetyl-CoA => Acetoacetyl-CoA. 2 Acetyl-CoA <=> CoA + Acetoacetyl-CoA (R00238, EC 2.3.1.9). Catalysed by acetyl-CoA C-acetyltransferase: HWI77_08095, HWI77_03155, HWI77_03215, HWI77_06475.
- Propanoyl-CoA => (S)-Methylmalonyl-CoA. ATP + Propanoyl-CoA + HCO3- <=> ADP + Orthophosphate + (S)-Methylmalonyl-CoA (R01859, EC 6.4.1.3). Catalysed by acetyl-CoA/propionyl-CoA/long-chain acyl-CoA carboxylase, biotin carboxylase, biotin carboxyl carrier protein: HWI77_09685.
- 2-Phosphoglycolate => Glycolate. 2-Phosphoglycolate + H2O <=> Glycolate + Orthophosphate (R01334, EC 3.1.3.18). Catalysed by phosphoglycolate phosphatase: HWI77_12910, HWI77_14880, HWI77_15580.
- Glycine => L-Serine. 5,10-Methylenetetrahydrofolate + Glycine + H2O <=> Tetrahydrofolate + L-Serine (R00945, EC 2.1.2.1). Catalysed by glycine hydroxymethyltransferase: HWI77_09465.
- Hydroxypyruvate => D-Glycerate. D-Glycerate + NAD+ <=> Hydroxypyruvate + NADH + H+ (R01388, EC 1.1.1.29, 1.1.1.81). Catalysed by glycerate dehydrogenase: HWI77_17295; glyoxylate/hydroxypyruvate/2-ketogluconate reductase: HWI77_11175.
- Hydroxypyruvate => D-Glycerate. D-Glycerate + NADP+ <=> Hydroxypyruvate + NADPH + H+ (R01392, EC 1.1.1.79, 1.1.1.81). Catalysed by glyoxylate/hydroxypyruvate/2-ketogluconate reductase: HWI77_11175.
- Glycine => Ammonia. Glycine + Tetrahydrofolate + NAD+ <=> 5,10-Methylenetetrahydrofolate + Ammonia + CO2 + NADH + H+ (R01221, EC 1.4.1.27). Catalysed by dihydrolipoyl dehydrogenase: lpdA (HWI77_10690), lpdA (HWI77_04020); glycine cleavage system H protein: gcvH (HWI77_07185).
- Formate <=> CO2. Formate + NAD+ <=> H+ + CO2 + NADH (R00519, EC 1.17.1.9). Catalysed by formate dehydrogenase major subunit: fdhF (HWI77_17960).
- Glycolate <=> Glyoxylate. Glycolate + NADP+ <=> Glyoxylate + NADPH + H+ (R00465, EC 1.1.1.79). Catalysed by glyoxylate/hydroxypyruvate/2-ketogluconate reductase: HWI77_11175.
- Glycolate <=> Glyoxylate. Glycolate + NAD+ <=> Glyoxylate + NADH + H+ (R00717, EC 1.1.1.29). Catalysed by glycerate dehydrogenase: HWI77_17295.
- L-Glutamate => L-Glutamine. ATP + L-Glutamate + Ammonia <=> ADP + Orthophosphate + L-Glutamine (R00253, EC 6.3.1.2). Catalysed by glutamine synthetase: glnA (HWI77_11855).
- Hydroxypyruvate <=> 2-Hydroxy-3-oxopropanoate (R01394, EC 5.3.1.22). Catalysed by hydroxypyruvate isomerase: HWI77_14025.
- Acetate => Acetyl-CoA. ATP + Acetate + CoA <=> AMP + Diphosphate + Acetyl-CoA (R00235, EC 6.2.1.1). Catalysed by acetyl-CoA synthetase: acs (HWI77_00790).
- N-Formylderivatives => Formate. 10-Formyltetrahydrofolate + H2O <=> Formate + Tetrahydrofolate (R00944, EC 3.5.1.10). Catalysed by formyltetrahydrofolate deformylase: purU (HWI77_14620).

[Compounds on the reference map, across all species]
Oxygen; CO2; Ammonia; Pyruvate; Acetyl-CoA; L-Glutamate; 2-Oxoglutarate; Hydrogen peroxide; Acetate; Oxaloacetate; Glycine; Succinate; Glyoxylate; Formate; L-Glutamine; L-Serine; Succinyl-CoA; Propanoyl-CoA; Glycerone phosphate; Butanoyl-CoA; (S)-Malate; Citrate; Glycolate; Hydroxypyruvate; 3-Phospho-D-glycerate; Oxalate; D-Glycerate; Glycolaldehyde; Isocitrate; Oxalyl-CoA; Acetoacetyl-CoA; cis-Aconitate; meso-Tartaric acid; 2-Phospho-D-glycerate; (S)-Methylmalonyl-CoA; Formyl-CoA; Crotonoyl-CoA; Pentanoyl-CoA; (R,R)-Tartaric acid; Dihydroxyfumarate; 2-Phosphoglycolate; 4-Hydroxy-2-oxoglutarate; 2-Hydroxy-3-oxopropanoate; D-Ribulose 1,5-bisphosphate; (R)-Methylmalonyl-CoA; Ethylene glycol; Mesaconate; 3-Ethylmalate; 3-Oxalomalate; 3-Propylmalate; Formyl phosphate; 2-Hydroxy-3-oxoadipate; 2-Hydroxy-3-oxosuccinate; trans-2,3-Epoxysuccinate; (R)-3-Hydroxybutanoyl-CoA; L-threo-3-Methylaspartate; L-Malyl-CoA; L-erythro-3-Methylmalyl-CoA; 2-Methylfumaryl-CoA; N-Formylderivatives; (2S)-Ethylmalonyl-CoA; (2S)-Methylsuccinyl-CoA; (2R)-Ethylmalonyl-CoA; D-Ribulose 1-phosphate

[Modules complete in this genome]
- Glyoxylate cycle (M00012)

[Related pathways]
- Glycolysis / Gluconeogenesis; Citrate cycle (TCA cycle); Pentose phosphate pathway; Ascorbate and aldarate metabolism; Fatty acid degradation; Purine metabolism; Alanine, aspartate and glutamate metabolism; Glycine, serine and threonine metabolism; Pyruvate metabolism; Carbon fixation by Calvin cycle; Vitamin B6 metabolism; Nitrogen metabolism
